L-isoleucine biosynthesis in Paenimyroides tangerinum

Class: Amino-acid biosynthesis. Proteins placed by automatic annotation (unreviewed entries).

Sub-pathway: 2-oxobutanoate from L-threonine
Step 1 of 1: threonine ammonia-lyase (EC 4.3.1.19). Genes: ilvA (EG240_10880, A0A3P3W5N8)
  L-threonine = 2-oxobutanoate + NH4(+) [RHEA:22108]

Sub-pathway: L-isoleucine from 2-oxobutanoate
Step 1 of 4: acetolactate synthase (EC 2.2.1.6). Genes: ilvB (EG240_10895, A0A3P3W413), ilvN (EG240_10890, A0A3P3W7X0)
  2 pyruvate + H(+) = (2S)-2-acetolactate + CO2 [RHEA:25249]
Step 3 of 4: dihydroxy-acid dehydratase (EC 4.2.1.9). Genes: ilvD (EG240_10900, A0A3P3W3N0)
  (2R)-2,3-dihydroxy-3-methylbutanoate = 3-methyl-2-oxobutanoate + H2O [RHEA:24809]
  (2R,3R)-2,3-dihydroxy-3-methylpentanoate = (S)-3-methyl-2-oxopentanoate + H2O [RHEA:27694]
Step 4 of 4: branched-chain-amino-acid transaminase (EC 2.6.1.42). Genes: ilvE (EG240_10905, A0A3P3W3M1)
  L-isoleucine + 2-oxoglutarate = (S)-3-methyl-2-oxopentanoate + L-glutamate [RHEA:24801]
  L-valine + 2-oxoglutarate = 3-methyl-2-oxobutanoate + L-glutamate [RHEA:24813]
  L-leucine + 2-oxoglutarate = 4-methyl-2-oxopentanoate + L-glutamate [RHEA:18321]

Not placed at a step:
Other members. Genes: ilvC (EG240_10885, A0A3P3W5H8)
